Sptlc3
Organism: Mus musculus (translated from human by orthology)
Identifier: Q8BG54
Protein name: Serine palmitoyltransferase 3

Regulation collected from pathway and interaction resources:
1. Ar (Androgen receptor) regulates transcription of Sptlc3 [HTRIdb; PMID 20610535]